Nucleotide excision repair - Geobacter sulfurreducens PCA
KEGG pathway gsu03420
Organism: Geobacter sulfurreducens PCA (Prokaryotes > Bacteria > Thermodesulfobacteriota > Geobacter)
Projected from a reference pathway through KEGG orthologs, so not all of it need apply to this organism.
Class: Genetic Information Processing > Replication and repair

Nucleotide excision repair (NER) is a mechanism to recognize and repair bulky DNA damage caused by compounds, environmental carcinogens, and exposure to UV-light. In humans hereditary defects in the NER pathway are linked to at least three diseases: xeroderma pigmentosum (XP), Cockayne syndrome (CS), and trichothiodystrophy (TTD). The repair of damaged DNA involves at least 30 polypeptides within two different sub-pathways of NER known as transcription-coupled repair (TCR-NER) and global genome repair (GGR-NER). TCR refers to the expedited repair of lesions located in the actively transcribed strand of genes by RNA polymerase II (RNAP II). In GGR-NER the first step of damage recognition involves XPC-hHR23B complex together with XPE complex (in prokaryotes, uvrAB complex). The following steps of GGR-NER and TCR-NER are similar.

Genes:
mfd (GSU0017): transcription-repair coupling factor [K03723; EC 5.6.2.4]
uvrA (GSU3325): excinuclease ABC, A subunit [K03701]
GSU2758: excinuclease ABC family protein [K03701]
uvrB (GSU3262): excinuclease ABC, B subunit [K03702]
uvrC (GSU3279): excinuclease ABC, C subunit [K03703]
pcrA (GSU3411): ATP-dependent DNA helicase PcrA [K03657; EC 5.6.2.4]
polA (GSU0541): DNA polymerase I [K02335; EC 2.7.7.7]
ligA (GSU0890): DNA ligase, NAD-dependent [K01972; EC 6.5.1.2]
